Flp/Tad pili in Breznakiella homolactica RmG30

Genome GCF_016616095.2 (Spirochaetota); 1 of 12 orthologous groups present.

- TadD, Flp/Tad pilus assembly pilotin TadD, contains TPR repeats (COG5010): JFL75_RS04405 (WP_215625478.1, 373 aa), JFL75_RS09580 (WP_215626459.1, 249 aa), JFL75_RS09625 (WP_215626468.1, 235 aa), JFL75_RS16055 (WP_215627689.1, 249 aa), JFL75_RS16545 (WP_215627779.1, 488 aa), JFL75_RS19590 (WP_223292710.1, 184 aa)
Not found in this genome: CpaA (COG4960), CpaB (COG3745), CpaC (COG4964), CpaE (COG4963), CpaF (COG4962), Flp (COG3847), RcpB (COG6008), TadB (COG4965), TadC (COG2064), TadE (COG4961), TadF (COG6007)
